Minicystis-rosea (paromita98/RECONSTRUCTION-OF-GENOME-SCALE-METABOLIC-MODEL): valproate beta-oxidation
Organism: Minicystis rosea
66 reactions and 11 genes.

1. Succinyl-CoA:acetyl-CoA C-acyltransferase (rxn00598_c0), EC 2.3.1.16
   CoA + 3-Oxoadipyl-CoA → Acetyl-CoA + Succinyl-CoA  (cytosol)
   Genes: NZ_CP016211_1_11582027_11580759 or NZ_CP016211_1_11746263_11747450
   KEGG R00829; MetaNetX MNXR94967

2. acetyl-CoA:propanoyl-CoA 2-C-acetyltransferase (rxn00676_c0), EC 2.3.1.16
   Acetyl-CoA + Propionyl-CoA ⇌ CoA + 2-Methylacetoacetyl-CoA  (cytosol)
   Genes: NZ_CP016211_1_11582027_11580759 or NZ_CP016211_1_11746263_11747450
   KEGG R00927; MetaNetX MNXR95195

3. butanoyl-CoA:acetyl-CoA C-butanoyltransferase (rxn00874_c0), EC 2.3.1.16, 2.3.1.9
   Acetyl-CoA + Butyryl-CoA ⇌ CoA + 3-Oxohexanoyl-CoA  (cytosol)
   Genes: NZ_CP016211_1_11582027_11580759 or NZ_CP016211_1_11746263_11747450
   KEGG R01177; MetaNetX MNXR95196

4. (S)-Hydroxyhexanoyl-CoA:NAD+ oxidoreductase (rxn03249_c0), EC 1.1.1.35
   NAD + (S)-Hydroxyhexanoyl-CoA ⇌ H+ + NADH + 3-Oxohexanoyl-CoA  (cytosol)
   Genes: NZ_CP016211_1_11580693_11578555 or NZ_CP016211_1_3588381_3586222
   KEGG R04748; MetaNetX MNXR100543

5. Octanoyl-CoA:acetyl-CoA C-acyltransferase (rxn02680_c0), EC 2.3.1.16
   Acetyl-CoA + Octanoyl-CoA ⇌ CoA + 3-Oxodecanoyl-CoA  (cytosol)
   Genes: NZ_CP016211_1_11582027_11580759 or NZ_CP016211_1_11746263_11747450
   KEGG R03778; MetaNetX MNXR95198

6. (S)-Hydroxydecanoyl-CoA:NAD+ oxidoreductase (rxn03244_c0), EC 1.1.1.35
   NAD + (S)-Hydroxydecanoyl-CoA ⇌ H+ + NADH + 3-Oxodecanoyl-CoA  (cytosol)
   Genes: NZ_CP016211_1_11580693_11578555 or NZ_CP016211_1_3588381_3586222
   KEGG R04743; MetaNetX MNXR100545

7. myristoyl-CoA:acetylCoA C-myristoyltransferase (rxn02804_c0), EC 2.3.1.16
   Acetyl-CoA + Myristoyl-CoA ⇌ CoA + 3-Oxopalmitoyl-CoA  (cytosol)
   Genes: NZ_CP016211_1_11582027_11580759 or NZ_CP016211_1_11746263_11747450
   KEGG R03991; MetaNetX MNXR95203

8. (S)-3-Hydroxyhexadecanoyl-CoA:NAD+ oxidoreductase (rxn03239_c0), EC 1.1.1.35
   NAD + (S)-3-Hydroxyhexadecanoyl-CoA ⇌ H+ + NADH + 3-Oxopalmitoyl-CoA  (cytosol)
   Genes: NZ_CP016211_1_11580693_11578555 or NZ_CP016211_1_3588381_3586222
   KEGG R04737; MetaNetX MNXR100548

9. Decanoyl-CoA:acetyl-CoA C-acyltransferase (rxn03243_c0), EC 2.3.1.16
   Acetyl-CoA + Decanoyl-CoA ⇌ CoA + 3-Oxododecanoyl-CoA  (cytosol)
   Genes: NZ_CP016211_1_11582027_11580759 or NZ_CP016211_1_11746263_11747450
   KEGG R04742; MetaNetX MNXR95200

10. (S)-3-Hydroxydodecanoyl-CoA:NAD+ oxidoreductase (rxn03242_c0), EC 1.1.1.35
   NAD + (S)-3-Hydroxydodecanoyl-CoA ⇌ H+ + NADH + 3-Oxododecanoyl-CoA  (cytosol)
   Genes: NZ_CP016211_1_11580693_11578555 or NZ_CP016211_1_3588381_3586222
   KEGG R04741; MetaNetX MNXR100546

11. Hexanoyl-CoA:acetyl-CoA C-acyltransferase (rxn03248_c0), EC 2.3.1.16
   Acetyl-CoA + Hexanoyl-CoA ⇌ CoA + 3-Oxooctanoyl-CoA  (cytosol)
   Genes: NZ_CP016211_1_11582027_11580759 or NZ_CP016211_1_11746263_11747450
   KEGG R04747; MetaNetX MNXR109092

12. (S)-Hydroxyoctanoyl-CoA:NAD+ oxidoreductase (rxn03246_c0), EC 1.1.1.35
   NAD + (S)-Hydroxyoctanoyl-CoA ⇌ H+ + NADH + 3-Oxooctanoyl-CoA  (cytosol)
   Genes: NZ_CP016211_1_11580693_11578555 or NZ_CP016211_1_3588381_3586222
   KEGG R04745; MetaNetX MNXR100544

13. rxn03796 (rxn03796_c0), EC 2.3.1.16
   CoA + Benzoyl acetyl-CoA ⇌ H+ + Acetyl-CoA + Benzoyl-CoA  (cytosol)
   Genes: NZ_CP016211_1_11582027_11580759 or NZ_CP016211_1_11746263_11747450
   KEGG R05506; MetaNetX MNXR109642

14. Acyl-CoA:acetyl-CoA C-acyltransferase (rxn05831_c0), EC 2.3.1.16
   Acetyl-CoA + Acyl-CoA ⇌ CoA + 3-Oxoacyl-CoA  (cytosol)
   Genes: NZ_CP016211_1_11582027_11580759 or NZ_CP016211_1_11746263_11747450
   KEGG R00391; MetaNetX MNXR100928

15. (3S)-3-Hydroxyacyl-CoA:NAD+ oxidoreductase (rxn06037_c0), EC 1.1.1.35
   NAD + (S)-3-Hydroxyacyl-CoA ⇌ H+ + NADH + 3-Oxoacyl-CoA  (cytosol)
   Genes: NZ_CP016211_1_11580693_11578555 or NZ_CP016211_1_3588381_3586222
   KEGG R01778; MetaNetX MNXR100551

16. Lauroyl-CoA:acetyl-CoA C-acyltransferase (rxn06510_c0), EC 2.3.1.16
   Acetyl-CoA + Lauroyl-CoA ⇌ CoA + 3-Oxotetradecanoyl-CoA  (cytosol)
   Genes: NZ_CP016211_1_11582027_11580759 or NZ_CP016211_1_11746263_11747450
   KEGG R03858; MetaNetX MNXR95201

17. (S)-3-Hydroxytetradecanoyl-CoA:NAD+ oxidoreductase (rxn06777_c0), EC 1.1.1.35
   H+ + NADH + 3-Oxotetradecanoyl-CoA → NAD + (S)-3-Hydroxytetradecanoyl-CoA  (cytosol)
   Genes: NZ_CP016211_1_11580693_11578555 or NZ_CP016211_1_3588381_3586222
   KEGG R04739; MetaNetX MNXR100547

18. (S)-3-Hydroxytetradecanoyl-CoA hydro-lyase (rxn03241_c0), EC 4.2.1.74
   (S)-3-Hydroxytetradecanoyl-CoA ⇌ H2O + (2E)-Tetradecenoyl-CoA  (cytosol)
   Genes: NZ_CP016211_1_11580693_11578555 or NZ_CP016211_1_3588339_3586228
   KEGG R04740; MetaNetX MNXR97891

19. rxn07681 (rxn07681_c0), EC 2.3.1.16
   Acetyl-CoA + OPC6-CoA ⇌ CoA + 3-Oxo-OPC8-CoA  (cytosol)
   Genes: NZ_CP016211_1_11582027_11580759 or NZ_CP016211_1_11746263_11747450
   KEGG R07891; MetaNetX MNXR111474

20. rxn07680 (rxn07680_c0), EC 1.1.1.35
   NAD + 3-Hydroxy-OPC8-CoA ⇌ H+ + NADH + 3-Oxo-OPC8-CoA  (cytosol)
   Genes: NZ_CP016211_1_11580693_11578555 or NZ_CP016211_1_3588381_3586222
   KEGG R07890; MetaNetX MNXR111473

21. rxn07685 (rxn07685_c0), EC 2.3.1.16
   Acetyl-CoA + OPC4-CoA ⇌ CoA + 3-Oxo-OPC6-CoA  (cytosol)
   Genes: NZ_CP016211_1_11582027_11580759 or NZ_CP016211_1_11746263_11747450
   KEGG R07895; MetaNetX MNXR111478

22. rxn07684 (rxn07684_c0), EC 1.1.1.35
   NAD + 3-Hydroxy-OPC6-CoA ⇌ H+ + NADH + 3-Oxo-OPC6-CoA  (cytosol)
   Genes: NZ_CP016211_1_11580693_11578555 or NZ_CP016211_1_3588381_3586222
   KEGG R07894; MetaNetX MNXR111477

23. rxn07689 (rxn07689_c0), EC 2.3.1.16
   Acetyl-CoA + (+)-7-Isojasmonic acid CoA ⇌ CoA + 3-Oxo-OPC4-CoA  (cytosol)
   Genes: NZ_CP016211_1_11582027_11580759 or NZ_CP016211_1_11746263_11747450
   KEGG R07899; MetaNetX MNXR111482

24. rxn07688 (rxn07688_c0), EC 1.1.1.35
   NAD + 3-Hydroxy-OPC4-CoA ⇌ H+ + NADH + 3-Oxo-OPC4-CoA  (cytosol)
   Genes: NZ_CP016211_1_11580693_11578555 or NZ_CP016211_1_3588381_3586222
   KEGG R07898; MetaNetX MNXR111481

25. rxn07727 (rxn07727_c0), EC 2.3.1.16
   Acetyl-CoA + (4Z,7Z,10Z,13Z,16Z,19Z)-Docosahexaenoyl-CoA ⇌ CoA + (6Z,9Z,12Z,15Z,18Z,21Z)-3-Oxotetracosahexa-6,9,12,15,18,21-enoyl-CoA  (cytosol)
   Genes: NZ_CP016211_1_11582027_11580759 or NZ_CP016211_1_11746263_11747450
   KEGG R07937; MetaNetX MNXR111520

26. rxn07743 (rxn07743_c0), EC 2.3.1.16
   Acetyl-CoA + (4Z,7Z,10Z,13Z,16Z)-Docosapentaenoyl-CoA ⇌ CoA + (6Z,9Z,12Z,15Z,18Z)-3-Oxotetracosapenta-6,9,12,15,18-enoyl-CoA  (cytosol)
   Genes: NZ_CP016211_1_11582027_11580759 or NZ_CP016211_1_11746263_11747450
   KEGG R07953; MetaNetX MNXR111536

27. 7-methyl-3-oxo-6-octenoyl-CoA:acetyl-CoA C-acyltransferase (rxn07880_c0), EC 2.3.1.16
   CoA + 7-Methyl-3-oxo-6-octenoyl-CoA ⇌ Acetyl-CoA + 5-Methylhex-4-enoyl-CoA  (cytosol)
   Genes: NZ_CP016211_1_11582027_11580759 or NZ_CP016211_1_11746263_11747450
   KEGG R08091; MetaNetX MNXR111670

28. 3-methylcrotonyl-CoA:acetyl-CoA C-acyltransferase (rxn07884_c0), EC 2.3.1.16
   CoA + 5-Methyl-3-oxo-4-hexenoyl-CoA ⇌ H+ + Acetyl-CoA + Dimethylacryloyl-CoA  (cytosol)
   Genes: NZ_CP016211_1_11582027_11580759 or NZ_CP016211_1_11746263_11747450
   KEGG R08095; MetaNetX MNXR111674

29. 3-Hydroxyisopentyl-CoA hydro-lyase (rxn02888_c0), EC 4.2.1.17
   3-Hydroxyisovaleryl-CoA ⇌ H+ + H2O + Dimethylacryloyl-CoA  (cytosol)
   Genes: NZ_CP016211_1_11580693_11578555 or NZ_CP016211_1_3588339_3586228
   KEGG R04137; MetaNetX MNXR97882

30. Butanoyl-CoA:oxygen 2-oxidoreductase (rxn00872_c0), EC 1.3.8.1
   Crotonyl-CoA + FADH2 → H+ + FAD + Butyryl-CoA  (cytosol)
   Genes: NZ_CP016211_1_11439635_11440999 or NZ_CP016211_1_2765783_2763960
   KEGG R01175; MetaNetX MNXR95302

31. Butanoate:CoA ligase (AMP-forming) (rxn00873_c0), EC 6.2.1.3
   ATP + CoA + Butyrate → H+ + AMP + PPi + Butyryl-CoA  (cytosol)
   Genes: NZ_CP016211_1_3178765_3177107 or NZ_CP016211_1_8035428_8036978
   KEGG R01176; MetaNetX MNXR106852

32. (S)-3-Hydroxybutanoyl-CoA:NAD+ oxidoreductase (rxn01451_c0), EC 1.1.1.35
   NAD + (S)-3-Hydroxybutyryl-CoA ⇌ H+ + NADH + Acetoacetyl-CoA  (cytosol)
   Genes: NZ_CP016211_1_11580693_11578555 or NZ_CP016211_1_3588381_3586222
   KEGG R01975; MetaNetX MNXR100541

33. 2-Methylpropanoyl-CoA:oxygen 2,3-oxidoreductase (rxn01923_c0), EC 1.3.8.1
   O2 + 2 Isobutyryl-CoA → 2 H2O + 2 Methacrylyl-CoA  (cytosol)
   Genes: NZ_CP016211_1_11439635_11440999 or NZ_CP016211_1_2765783_2763960

34. (S)-3-Hydroxyisobutyryl-CoA hydro-lyase (rxn02949_c0), EC 4.2.1.17
   H2O + Methacrylyl-CoA ⇌ (S)-3-Hydroxyisobutyryl-CoA  (cytosol)
   Genes: NZ_CP016211_1_11580693_11578555 or NZ_CP016211_1_3588339_3586228
   MetaNetX MNXR97885

35. Enoyl-CoA hydratase (rxn11152_c0), EC 4.2.1.17
   H+ + H2O + Methacrylyl-CoA ⇌ 3-Hydroxyisobutyryl-CoA  (cytosol)
   Genes: NZ_CP016211_1_11580693_11578555 or NZ_CP016211_1_3588339_3586228

36. 3-Hydroxypropionyl-CoA hydro-lyase (rxn02181_c0), EC 4.2.1.17
   3-Hydroxypropanoyl-CoA ⇌ H2O + Acrylyl-CoA  (cytosol)
   Genes: NZ_CP016211_1_11580693_11578555 or NZ_CP016211_1_3588339_3586228
   KEGG R03045; MetaNetX MNXR100691

37. (S)-3-Hydroxydodecanoyl-CoA hydro-lyase (rxn02911_c0), EC 4.2.1.74
   (S)-3-Hydroxydodecanoyl-CoA ⇌ H2O + (2E)-Dodecenoyl-CoA  (cytosol)
   Genes: NZ_CP016211_1_11580693_11578555 or NZ_CP016211_1_3588339_3586228
   KEGG R04170; MetaNetX MNXR97890

38. (2S,3S)-3-Hydroxy-2-methylbutanoyl-CoA hydro-liase (rxn02934_c0), EC 4.2.1.17
   2-methyl-3-hydroxy-butyryl-CoA ⇌ H2O + Tiglyl-CoA  (cytosol)
   Genes: NZ_CP016211_1_11580693_11578555 or NZ_CP016211_1_3588339_3586228
   KEGG R04204; MetaNetX MNXR97894

39. 2-methyl-branched-chain-acyl-CoA:NAD+ 2-oxidoreductase (rxn02267_c0), EC 1.3.8.5, 1.3.1.52
   H+ + NADH + Tiglyl-CoA → NAD + 2-Methylbutyryl-CoA  (cytosol)
   Genes: NZ_CP016211_1_11441501_11442628 or NZ_CP016211_1_14079066_14080217

40. (S)-2-methylbutanoyl-CoA:oxygen 2,3-oxidoreductase (rxn02268_c0), EC 1.3.8.1
   O2 + 2 2-Methylbutyryl-CoA → 2 H2O + 2 Tiglyl-CoA  (cytosol)
   Genes: NZ_CP016211_1_11439635_11440999 or NZ_CP016211_1_2765783_2763960

41. Enoyl-CoA-hydratase-1 (rxn13450_c0), EC 4.2.1.17
   H+ + H2O + Tiglyl-CoA ⇌ 3-Hydroxy-2-methyl-butyryl-CoA  (cytosol)
   Genes: NZ_CP016211_1_11580693_11578555 or NZ_CP016211_1_3588339_3586228

42. (S)-3-Hydroxyhexadecanoyl-CoA hydro-lyase (rxn03240_c0), EC 4.2.1.74
   (S)-3-Hydroxyhexadecanoyl-CoA ⇌ H2O + (2E)-Hexadecenoyl-CoA  (cytosol)
   Genes: NZ_CP016211_1_11580693_11578555 or NZ_CP016211_1_3588339_3586228
   KEGG R04738; MetaNetX MNXR97892

43. (S)-Hydroxydecanoyl-CoA hydro-lyase (rxn03245_c0), EC 4.2.1.74
   (S)-Hydroxydecanoyl-CoA ⇌ H2O + (2E)-Decenoyl-CoA  (cytosol)
   Genes: NZ_CP016211_1_11580693_11578555 or NZ_CP016211_1_3588339_3586228
   KEGG R04744; MetaNetX MNXR97889

44. (S)-Hydroxyoctanoyl-CoA hydro-lyase (rxn03247_c0), EC 4.2.1.74
   (S)-Hydroxyoctanoyl-CoA ⇌ H2O + (2E)-Octenoyl-CoA  (cytosol)
   Genes: NZ_CP016211_1_11580693_11578555 or NZ_CP016211_1_3588339_3586228
   KEGG R04746; MetaNetX MNXR97888

45. (S)-Hydroxyhexanoyl-CoA hydro-lyase (rxn03250_c0), EC 4.2.1.74
   (S)-Hydroxyhexanoyl-CoA ⇌ H2O + (2E)-Hexenoyl-CoA  (cytosol)
   Genes: NZ_CP016211_1_11580693_11578555 or NZ_CP016211_1_3588339_3586228
   KEGG R04749; MetaNetX MNXR97886

46. Hexanoyl-CoA:(acceptor) 2,3-oxidoreductase (rxn03251_c0), EC 1.3.8.8
   H+ + FAD + Hexanoyl-CoA ⇌ FADH2 + (2E)-Hexenoyl-CoA  (cytosol)
   Genes: NZ_CP016211_1_11439635_11440999 or NZ_CP016211_1_2765783_2763960
   KEGG R04751; MetaNetX MNXR109093

47. 3alpha,7alpha,24-trihydroxy-5beta-cholestanoyl-CoA:NAD+ oxidoreductase (rxn03287_c0), EC 1.1.1.35
   NAD + 3alpha,7alpha,24-Trihydroxy-5beta-cholestanoyl-CoA ⇌ H+ + NADH + 3alpha,7alpha-Dihydroxy-5beta-24-oxocholestanoyl-CoA  (cytosol)
   Genes: NZ_CP016211_1_11580693_11578555 or NZ_CP016211_1_3588381_3586222
   KEGG R04810; MetaNetX MNXR109134

48. acetyl-CoA C-acyltransferase, putative / 3-ketoacyl-CoA thiolase, putative (rxn03288_c0), EC 2.3.1.16
   CoA + 3alpha,7alpha-Dihydroxy-5beta-24-oxocholestanoyl-CoA → Propionyl-CoA + Chenodeoxyglycocholoyl-CoA  (cytosol)
   Genes: NZ_CP016211_1_11582027_11580759 or NZ_CP016211_1_11746263_11747450

49. 3alpha,7alpha,12alpha,24-tetrahydroxy-5beta-cholestanoyl-CoA:NAD+ oxidoreductase (rxn03289_c0), EC 1.1.1.35
   NAD + 3alpha,7alpha,12alpha,24-Tetrahydroxy-5beta-cholestanoyl-CoA ⇌ H+ + NADH + 3alpha,7alpha,12alpha-Trihydroxy-5beta-24-oxocholestanoyl-CoA  (cytosol)
   Genes: NZ_CP016211_1_11580693_11578555 or NZ_CP016211_1_3588381_3586222
   KEGG R04812; MetaNetX MNXR109136

50. 3alpha,7alpha,12alpha,24-tetrahydroxy-5beta-cholestanoyl-CoA:NAD+ oxidoreductase (rxn15495_c0), EC 1.1.1.35
   NAD + (24R,25R)-3alpha,7alpha,12alpha,24-Tetrahydroxy-5beta-cholestan-26- oyl-CoA ⇌ H+ + NADH + 3alpha,7alpha,12alpha-Trihydroxy-5beta-24-oxocholestanoyl-CoA  (cytosol)
   Genes: NZ_CP016211_1_11580693_11578555 or NZ_CP016211_1_3588381_3586222

51. (3S)-3-Hydroxyacyl-CoA:NAD+ oxidoreductase (rxn03860_c0), EC 1.1.1.35
   NAD + (Hydroxymethylphenyl)succinyl-CoA ⇌ H+ + NADH + Benzoylsuccinyl-CoA  (cytosol)
   Genes: NZ_CP016211_1_11580693_11578555 or NZ_CP016211_1_3588381_3586222
   KEGG R05575; MetaNetX MNXR109693

52. cis-2-Methyl-5-isopropylhexa-2,5-dienoyl-CoA hydro-lyase (rxn04274_c0), EC 4.2.1.17
   H2O + cis-2-Methyl-5-isopropylhexa-2,5-dienoyl-CoA ⇌ 3-Hydroxy-2,6-dimethyl-5-methylene-heptanoyl-CoA  (cytosol)
   Genes: NZ_CP016211_1_11580693_11578555 or NZ_CP016211_1_3588339_3586228
   KEGG R06411; MetaNetX MNXR110228

53. trans-2-Methyl-5-isopropylhexa-2,5-dienoyl-CoA hydro-lyase (rxn04275_c0), EC 4.2.1.17
   H2O + trans-2-Methyl-5-isopropylhexa-2,5-dienoyl-CoA ⇌ 3-Hydroxy-2,6-dimethyl-5-methylene-heptanoyl-CoA  (cytosol)
   Genes: NZ_CP016211_1_11580693_11578555 or NZ_CP016211_1_3588339_3586228
   KEGG R06412; MetaNetX MNXR110229

54. (S)-3-hydroxyacyl-CoA:NAD+ oxidoreductase (rxn04750_c0), EC 1.1.1.35
   H+ + NADH + 3-Oxoadipyl-CoA → NAD + (3S)-3-Hydroxyadipyl-CoA  (cytosol)
   Genes: NZ_CP016211_1_11580693_11578555 or NZ_CP016211_1_3588381_3586222
   KEGG R06941; MetaNetX MNXR100555

55. (3S)-3-hydroxyacyl-CoA hydro-lyase (rxn04751_c0), EC 4.2.1.17
   H2O + 5-Carboxy-2-pentenoyl-CoA ⇌ H+ + (3S)-3-Hydroxyadipyl-CoA  (cytosol)
   Genes: NZ_CP016211_1_11580693_11578555 or NZ_CP016211_1_3588339_3586228
   MetaNetX MNXR110666

56. (3S)-3-Hydroxyacyl-CoA hydro-lyase (rxn06216_c0), EC 4.2.1.74
   (S)-3-Hydroxyacyl-CoA ⇌ H2O + trans-2-Enoyl-CoA  (cytosol)
   Genes: NZ_CP016211_1_11580693_11578555 or NZ_CP016211_1_3588339_3586228
   KEGG R02685; MetaNetX MNXR107667

57. (3R)-3-Hydroxyacyl-CoA hydro-lyase (rxn06347_c0), EC 4.2.1.17
   (R)-3-Hydroxyacyl-CoA ⇌ H2O + cis-2,3-Dehydroacyl-CoA  (cytosol)
   Genes: NZ_CP016211_1_11580693_11578555 or NZ_CP016211_1_3588339_3586228
   KEGG R03224; MetaNetX MNXR108030

58. rxn07679 (rxn07679_c0), EC 4.2.1.74
   3-Hydroxy-OPC8-CoA ⇌ H2O + trans-2-Enoyl-OPC8-CoA  (cytosol)
   Genes: NZ_CP016211_1_11580693_11578555 or NZ_CP016211_1_3588339_3586228
   KEGG R07889; MetaNetX MNXR111472

59. rxn07683 (rxn07683_c0), EC 4.2.1.74
   3-Hydroxy-OPC6-CoA ⇌ H2O + trans-2-Enoyl-OPC6-CoA  (cytosol)
   Genes: NZ_CP016211_1_11580693_11578555 or NZ_CP016211_1_3588339_3586228
   KEGG R07893; MetaNetX MNXR111476

60. rxn07687 (rxn07687_c0), EC 4.2.1.74
   3-Hydroxy-OPC4-CoA ⇌ H2O + trans-2-Enoyl-OPC4-CoA  (cytosol)
   Genes: NZ_CP016211_1_11580693_11578555 or NZ_CP016211_1_3588339_3586228
   KEGG R07897; MetaNetX MNXR111480

61. 3-hydroxy-5-methylhex-4-enoyl-CoA hydro-lyase (rxn07882_c0), EC 4.2.1.17
   H2O + (2E)-5-Methylhexa-2,4-dienoyl-CoA ⇌ 3-Hydroxy-5-methylhex-4-enoyl-CoA  (cytosol)
   Genes: NZ_CP016211_1_11580693_11578555 or NZ_CP016211_1_3588339_3586228
   KEGG R08093; MetaNetX MNXR111672

62. 3-hydroxy-5-methylhex-4-enoyl-CoA:NAD+ oxidoreductase (rxn07883_c0), EC 1.1.1.35
   NAD + 3-Hydroxy-5-methylhex-4-enoyl-CoA ⇌ H+ + NADH + 5-Methyl-3-oxo-4-hexenoyl-CoA  (cytosol)
   Genes: NZ_CP016211_1_11580693_11578555 or NZ_CP016211_1_3588381_3586222
   KEGG R08094; MetaNetX MNXR111673

63. 3-hydroxyacyl-CoA dehydratase (3-hydroxyoctadecanoyl-CoA) (rxn08413_c0), EC 4.2.1.17
   (S)-3-Hydroxyoctadecanoyl-CoA ⇌ H2O + (2E)-Octadecenoyl-CoA  (cytosol)
   Genes: NZ_CP016211_1_11580693_11578555 or NZ_CP016211_1_3588339_3586228

64. 3-hydroxyacyl-CoA dehydrogenase (3-oxooctadecanoyl-CoA) (rxn08700_c0), EC 1.1.1.35
   NAD + (S)-3-Hydroxyoctadecanoyl-CoA → H+ + NADH + 3-Oxostearoyl-CoA  (cytosol)
   Genes: NZ_CP016211_1_11580693_11578555 or NZ_CP016211_1_3588381_3586222

65. 3-ketoacyl-CoA thiolase (rxn08767_c0), EC 2.3.1.16
   CoA + 3-Oxostearoyl-CoA → H+ + Acetyl-CoA + Palmitoyl-CoA  (cytosol)
   Genes: NZ_CP016211_1_11582027_11580759 or NZ_CP016211_1_11746263_11747450

66. 3-Hydroxy-2-methylpropanoate:NAD+ oxidoreductase (rxn15510_c0), EC 1.1.1.35
   NAD + (2R)-3-hydroxy-2-methylpropanoate ⇌ H+ + NADH + (2S)-2-methyl-3-oxopropanoate  (cytosol)
   Genes: NZ_CP016211_1_11580693_11578555 or NZ_CP016211_1_3588381_3586222